# RNA processing > RNA 5'-end cap adding > CBP80-CBP20 mRNA Cap-Binding complex (CBC) > CBP20 component

Organism: Arabidopsis thaliana
Source: MapMan bin assignment (Mercator4 X4, Ensembl Plants 39)

Genes assigned to this bin (1):
- CBP20 (CAP-binding protein 20)

Identifier: 16.1.3.2
Parent bin: RNA processing > RNA 5'-end cap adding > CBP80-CBP20 mRNA Cap-Binding complex (CBC)
